Dimethylallyl diphosphate biosynthesis in Ophiocordyceps polyrhachis-furcata BCC 54312

Class: Isoprenoid biosynthesis. Proteins placed by automatic annotation (unreviewed entries).

Sub-pathway: dimethylallyl diphosphate from isopentenyl diphosphate
Step 1 of 1: isopentenyl-diphosphate Delta-isomerase (EC 5.3.3.2). Genes: L249_3739 (A0A367L4W3)
  isopentenyl diphosphate = dimethylallyl diphosphate [RHEA:23284]
